Organism: Sediminibacterium ginsengisoli. Proteins placed by automatic annotation (unreviewed entries).

Member: acyl phosphate:glycerol-3-phosphate acyltransferase (EC 2.3.1.275). Genes: plsY (SAMN04488132_102494, A0A1T4LGU6)
  an acyl phosphate + sn-glycerol 3-phosphate = a 1-acyl-sn-glycero-3-phosphate + phosphate [RHEA:34075]
Member: phosphate acyltransferase (EC 2.3.1.274). Genes: plsX (SAMN04488132_102516, A0A1T4LIL9)
  a fatty acyl-[ACP] + phosphate = an acyl phosphate + holo-[ACP] [RHEA:42292]

Pathway: phospholipid metabolism (lipid metabolism) in Sediminibacterium ginsengisoli.
